OMERI01G04420 targets (part 3 of 5)
Oryza meridionalis, PlantRegMap

Method: promoter scan with the factor's binding motif, no further support

Genes with the motif in their promoter, continued:
OMERI08G00150, OMERI01G02110, OMERI02G27490, OMERI09G06220, OMERI09G04480, OMERI12G04780, OMERI12G11890, OMERI03G22750, OMERI06G05050, OMERI09G08830, OMERI02G11540, OMERI12G01060, OMERI05G01730, OMERI02G35880, OMERI04G20340, NCRNA_942, OMERI02G29400, OMERI08G17390, OMERI07G20590, OMERI02G19380, OMERI07G00980, OMERI02G05740, OMERI03G08160, NCRNA_557, OMERI08G02870,
OMERI06G19480, NCRNA_1932, OMERI05G16530, OMERI11G12580, OMERI03G13150, OMERI02G12540, OMERI01G15290, OMERI12G05760, OMERI02G03500, OMERI04G15430, OMERI09G06550, OMERI02G35330, OMERI10G06380, OMERI02G11690, OMERI03G09630, OMERI07G05220, NCRNA_203, OMERI08G04760, OMERI09G04880, OMERI05G12840, OMERI07G04950, OMERI02G36300, OMERI09G08950, OMERI08G16310, OMERI09G14180,
OMERI11G02040, OMERI02G10850, OMERI04G13410, OMERI05G14710, OMERI03G33870, OMERI11G13670, OMERI11G12460, OMERI03G32640, OMERI10G13990, OMERI03G19500, OMERI01G22390, OMERI10G02330, OMERI02G04030, OMERI09G09010, OMERI12G10570, OMERI08G17510, OMERI10G07170, OMERI01G16400, OMERI10G06260, OMERI12G12440, OMERI11G09790, OMERI09G08920, OMERI01G23790, OMERI02G01610, OMERI10G13670,
OMERI10G11870, OMERI01G06220, OMERI03G03050, OMERI11G11430, OMERI11G11250, OMERI02G05750, OMERI07G09410, NCRNA_456, OMERI03G36550, OMERI01G33150, OMERI02G13830, OMERI01G24250, OMERI01G41840, OMERI04G09940, OMERI03G03780, OMERI05G14580, OMERI06G13010, OMERI12G12340, OMERI06G05880, OMERI02G04690, OMERI01G10410, OMERI08G00790, OMERI03G28340, OMERI01G38460, NCRNA_749,
OMERI05G00960, OMERI01G34250, OMERI02G03280, OMERI05G13890, OMERI11G11200, OMERI01G36600, OMERI03G31610, OMERI11G05240, OMERI10G12570, OMERI03G34700, OMERI05G04890, OMERI11G00330, OMERI04G07300, OMERI04G07700, OMERI01G32410, OMERI08G09620, OMERI04G10000, OMERI12G08920, OMERI08G07340, OMERI08G15230, OMERI03G14510, OMERI03G26000, OMERI12G07120, OMERI12G04800, OMERI02G02470,
OMERI04G24720, OMERI08G17820, OMERI02G14440, OMERI05G09480, OMERI08G16840, OMERI02G35990, OMERI07G22410, OMERI04G07990, OMERI05G02230, OMERI06G15810, OMERI01G00970, OMERI03G10050, OMERI07G12570, OMERI10G03180, OMERI11G16310, OMERI07G14730, OMERI01G03790, OMERI06G00010, OMERI01G01230, OMERI11G10600, OMERI01G25550, OMERI11G01560, OMERI07G02480, OMERI08G12050, OMERI02G10470,
OMERI06G24860, NCRNA_481, OMERI03G13810, OMERI07G17240, OMERI03G37560, OMERI04G18240, OMERI03G02760, OMERI11G11940, OMERI04G12160, OMERI09G06350, OMERI04G26190, OMERI03G31550, OMERI02G29300, OMERI10G04190, OMERI02G01550, OMERI11G03950, OMERI02G07340, NCRNA_785, TRNA_182, OMERI03G03290, OMERI07G19760, OMERI06G04550, OMERI03G06270, OMERI02G07930, OMERI12G11150,
OMERI02G27600, OMERI01G37780, OMERI12G09340, OMERI01G03680, OMERI08G05580, OMERI05G17190, OMERI02G09340, OMERI02G19890, OMERI08G17590, OMERI03G12330, OMERI01G03420, OMERI08G12270, OMERI01G41210, OMERI03G22980, OMERI08G04730, OMERI09G08990, NCRNA_1004, OMERI05G06040, OMERI03G18260, OMERI04G17530, OMERI01G40670, OMERI04G06300, OMERI07G00870, OMERI01G03980, OMERI05G20210,
OMERI05G01270, OMERI12G13010, OMERI01G31780, OMERI07G02440, OMERI07G11950, OMERI02G33900, OMERI03G20550, OMERI05G11350, OMERI11G18230, OMERI05G12640, OMERI04G02350, OMERI05G22610, OMERI02G13250, OMERI04G18470, OMERI05G09470, OMERI06G20750, OMERI06G27070, OMERI11G07910, OMERI06G20450, OMERI10G05980, OMERI08G14090, OMERI02G22890, OMERI02G03550, OMERI02G13710, OMERI01G39210,
OMERI05G18900, OMERI02G13140, OMERI12G14670, OMERI01G22800, OMERI03G02410, OMERI05G18720, OMERI04G23030, OMERI02G29830, OMERI02G32930, OMERI02G24070, OMERI06G26340, OMERI02G21930, OMERI12G13640, OMERI02G15980, OMERI06G27570, OMERI02G06280, OMERI06G19950, OMERI04G14730, OMERI01G16690, OMERI01G25830, OMERI04G00270, OMERI01G37100, OMERI02G23770, OMERI07G19650, OMERI01G05980,
OMERI07G19690, OMERI07G04130, OMERI02G29280, OMERI05G16780, OMERI03G38300, OMERI08G09490, OMERI11G06950, OMERI01G09110, OMERI03G07950, OMERI01G24690, OMERI12G06780, OMERI07G06780, OMERI02G24470, OMERI09G12880, OMERI05G24070, OMERI11G12250, OMERI06G18620, OMERI01G00340, OMERI08G06090, OMERI08G15880, OMERI05G13690, OMERI06G19240, OMERI01G18240, OMERI07G03570, OMERI03G14830,
OMERI09G10300, OMERI01G38630, OMERI03G23930, OMERI12G12620, OMERI04G15760, OMERI08G18180, OMERI02G23570, OMERI01G39130, OMERI04G01040, OMERI06G07380, OMERI06G01800, OMERI08G04930, OMERI04G07850, NCRNA_780, OMERI01G14100, OMERI01G19480, OMERI06G00480, OMERI02G05100, OMERI04G00500, OMERI01G20170, OMERI11G14450, OMERI01G40570, OMERI12G09800, OMERI01G33540, OMERI03G07460,
OMERI07G10230, OMERI01G05410, OMERI10G12820, OMERI06G11160, OMERI08G10840, OMERI02G35290, OMERI02G10570, OMERI08G01570, OMERI05G19140, OMERI01G27400, OMERI10G06370, OMERI12G00730, OMERI03G23370, OMERI07G10160, OMERI04G02510, OMERI01G37690, OMERI11G17220, OMERI01G11750, OMERI11G04430, OMERI03G03080, OMERI08G13840, OMERI02G13630, OMERI05G21940, OMERI06G12830, OMERI05G02580,
NCRNA_1363, OMERI04G24070, OMERI09G10450, OMERI01G41010, OMERI02G30280, OMERI01G03540, OMERI02G20170, OMERI01G08710, OMERI04G11790, OMERI02G27830, OMERI01G30970, OMERI07G03400, OMERI02G10580, OMERI02G11310, OMERI03G37640, OMERI08G09180, OMERI02G16610, OMERI02G23550, OMERI05G11850, OMERI01G06940, OMERI02G12080, OMERI05G19060, OMERI05G00020, OMERI01G39040, OMERI05G05680,
OMERI10G07750, OMERI03G01810, OMERI04G20790, OMERI01G07710, OMERI05G20340, OMERI08G11120, OMERI06G03680, OMERI03G36140, OMERI10G13390, OMERI10G09400, OMERI02G31080, OMERI06G00870, OMERI01G20380, OMERI11G18070, OMERI07G09530, OMERI02G16130, OMERI02G02450, OMERI01G03260, OMERI03G07080, OMERI07G10940, OMERI01G27730, OMERI04G02770, OMERI06G18110, OMERI02G17820, OMERI02G33060,
OMERI07G13130, OMERI08G05800, OMERI06G18200, OMERI12G10420, OMERI06G25630, OMERI10G02740, OMERI07G04580, OMERI01G10290, OMERI06G06280, OMERI06G21980, OMERI03G18540, OMERI12G11880, OMERI07G05010, OMERI03G08760, OMERI04G22010, NCRNA_1897, OMERI05G05830, OMERI07G21900, OMERI09G07390, TRNA_366, OMERI03G02740, OMERI11G07990, OMERI01G29900, OMERI07G16000, OMERI11G15260,
OMERI01G41640, OMERI06G11230, OMERI09G13090, OMERI04G10670, OMERI02G14310, OMERI01G26280, OMERI06G21700, OMERI05G04210, OMERI04G23520, OMERI10G08690, OMERI11G06180, OMERI07G16720, OMERI05G03360, OMERI03G11780, OMERI01G17820, OMERI08G14020, OMERI05G15560, OMERI11G06330, OMERI10G13250, OMERI01G01590, OMERI08G01020, OMERI05G13840, OMERI06G04680, OMERI02G12390, OMERI03G03790,
OMERI07G19170, OMERI01G13860, OMERI11G13810, OMERI02G12500, OMERI06G11530, OMERI07G12280, OMERI10G03060, OMERI09G10320, OMERI02G27760, OMERI08G07310, OMERI07G15260, OMERI03G30670, OMERI05G00100, OMERI05G18640, OMERI05G09860, OMERI03G38340, OMERI02G29220, OMERI05G03880, OMERI01G09950, OMERI09G01390, OMERI05G12100, OMERI09G04230, OMERI03G07230, OMERI01G02420, OMERI10G14060,
OMERI05G11330, OMERI01G25640, OMERI06G24910, OMERI02G14000, OMERI06G05040, OMERI05G18670, OMERI11G14660, OMERI01G31280, OMERI07G15720, TRNA_272, OMERI04G01460, OMERI12G00750, OMERI12G12250, OMERI03G03030, OMERI11G13050, OMERI05G09490, OMERI01G13460, OMERI02G17610, OMERI03G30740, OMERI03G35250, OMERI05G12870, OMERI03G13080, OMERI01G29370, OMERI05G21780, TRNA_330,
OMERI01G04730, OMERI01G11050, NCRNA_1351, OMERI02G19120, OMERI03G31720, OMERI05G00250, OMERI05G13850, OMERI01G05140, OMERI11G11260, OMERI06G26510, OMERI06G02380, OMERI06G01690, OMERI10G13300, OMERI09G14390, OMERI04G16920, OMERI09G14300, OMERI03G25190, OMERI06G05090, OMERI04G03560, OMERI01G13290, OMERI03G35220, OMERI01G31350, OMERI05G17790, OMERI12G11500, OMERI06G01830,
OMERI12G04670, OMERI02G29770, OMERI01G34820, OMERI02G31530, OMERI05G21300, OMERI01G25350, OMERI04G04840, TRNA_307, OMERI02G32760, OMERI01G40870, OMERI10G01180, OMERI02G29030, OMERI02G25340, OMERI01G14830, OMERI01G34850, OMERI01G32060, OMERI09G05660, OMERI11G01770, OMERI01G39160, OMERI05G15950, NCRNA_297, OMERI06G02590, OMERI06G27960, OMERI02G15360, OMERI02G10200,
OMERI03G07960, OMERI01G02230, OMERI05G02020, OMERI09G03290, OMERI01G36610, OMERI12G06720, OMERI03G33850, OMERI01G31060, OMERI09G09770, OMERI03G35040, OMERI02G35130, OMERI12G15130, OMERI02G35750, OMERI08G11410, OMERI12G11970, OMERI10G10240, NCRNA_6727, OMERI09G05220, OMERI02G19970, OMERI11G16710, OMERI09G01070, OMERI03G29150, OMERI02G11110, OMERI06G01140, OMERI05G04660,
TRNA_295, OMERI09G12840, OMERI06G05250, OMERI05G20990, OMERI03G26880, OMERI01G21690, OMERI10G11460, OMERI04G06880, OMERI07G06130, OMERI11G18940, OMERI11G15200, OMERI08G01240, OMERI06G26630, OMERI03G30860, OMERI02G20590, OMERI06G01030, OMERI09G12590, OMERI04G18430, OMERI05G16860, OMERI01G38420, OMERI01G22690, OMERI09G13750, OMERI05G12830, OMERI04G02980, OMERI01G21750,
OMERI03G34140, OMERI03G00570, OMERI11G02540, OMERI06G14980, OMERI07G18830, OMERI03G00090, OMERI03G07300, OMERI06G27870, OMERI07G15080, OMERI05G01370, OMERI01G04600, OMERI09G00920, OMERI02G16910, OMERI04G15540, OMERI05G22540, OMERI06G07520, OMERI01G33730, OMERI10G03760, OMERI03G13500, OMERI11G06670, OMERI08G12130, OMERI05G03920, OMERI06G19290, OMERI05G01740, OMERI07G09770,
OMERI12G07470, NCRNA_6979, OMERI01G36980, OMERI08G10800, OMERI06G14880, OMERI05G23560, OMERI05G18360, OMERI06G25710, OMERI07G02740, OMERI06G17940, OMERI06G22870, OMERI06G10390, OMERI05G12000, OMERI03G12730, OMERI10G14510, OMERI04G12320, OMERI06G09910, OMERI09G06450, OMERI12G13560, OMERI08G09170, OMERI12G00890, OMERI08G15670, OMERI06G14060, OMERI06G27170, NCRNA_1329,
OMERI05G09940, OMERI01G24260, OMERI04G01050, OMERI06G08280, OMERI06G22740, OMERI07G10220, OMERI03G21250, OMERI02G19730, OMERI12G00440, OMERI02G06080, OMERI07G19740, OMERI01G12250, OMERI12G05740, OMERI02G02260, OMERI01G01650, OMERI09G12830, OMERI11G15700, OMERI03G34710, OMERI10G04810, OMERI01G30710, OMERI02G06950, OMERI04G06970, OMERI06G24820, OMERI03G10770, OMERI07G10480,
OMERI02G02870, OMERI07G13960, OMERI08G00010, OMERI03G00120, TRNA_370, NCRNA_7131, OMERI10G00100, OMERI11G15280, OMERI03G11040, OMERI06G14040, OMERI07G05360, OMERI06G13590, OMERI04G07390, OMERI07G03500, OMERI01G11530, OMERI04G11780, OMERI06G13270, OMERI07G04870, OMERI05G04230, OMERI12G14640, OMERI01G14730, OMERI09G14610, OMERI01G09080, OMERI10G01700, OMERI01G20880,
OMERI09G13060, OMERI03G30650, OMERI07G11280, OMERI05G20860, OMERI02G35460, OMERI07G02610, OMERI02G11250, OMERI12G05840, OMERI06G26730, OMERI08G05120, NCRNA_1102, OMERI04G12470, OMERI10G08910, OMERI02G34440, OMERI06G11960, OMERI08G09580, OMERI11G14000, OMERI01G17610, OMERI01G20350, OMERI02G33800, OMERI10G07570, OMERI10G12110, OMERI07G02790, OMERI06G08040, OMERI03G18240,
OMERI06G27470, OMERI03G25740, OMERI08G07770, OMERI01G35780, OMERI07G00280, OMERI06G11510, OMERI08G07660, OMERI10G12790, OMERI05G22250, OMERI01G26560, OMERI01G01670, OMERI08G02590, OMERI03G16470, OMERI11G02760, OMERI02G29170, OMERI04G19150, OMERI05G02490, OMERI01G23890, OMERI02G20550, OMERI02G14930, OMERI01G06600, OMERI05G07390, OMERI01G10920, OMERI01G23660, OMERI04G16190,
NCRNA_1694, OMERI01G26240, OMERI01G25140, OMERI04G24180, OMERI01G26660, OMERI02G17530, OMERI08G00410, OMERI12G10680, OMERI02G15900, OMERI01G42000, OMERI05G21610, OMERI07G16660, OMERI03G19240, OMERI03G13940, OMERI04G15380, OMERI05G06370, OMERI01G37130, OMERI07G03790, OMERI11G12340, OMERI06G10840, OMERI05G13550, OMERI06G20220, NCRNA_765, OMERI05G21370, OMERI06G21410,
OMERI02G17700, OMERI04G21130, OMERI02G20340, OMERI10G09370, OMERI03G25600, OMERI04G18870, OMERI03G17650, OMERI08G05360, OMERI03G32910, OMERI08G10870, OMERI02G02570, OMERI03G25140, OMERI11G08440, OMERI03G04540, OMERI12G06170, OMERI03G17070, OMERI12G00540, OMERI11G10000, OMERI03G07620, OMERI05G06030, NCRNA_114, OMERI03G11380, OMERI06G19140, OMERI07G22720, OMERI05G00590,
OMERI08G17540, OMERI07G15240, OMERI01G12500, OMERI03G22540, OMERI03G09650, OMERI11G05190, OMERI01G06740, OMERI03G05010, OMERI01G10900, OMERI11G02650, OMERI06G11370, OMERI05G13880, OMERI04G13070, OMERI11G18050, OMERI03G30160, TRNA_78, OMERI10G03420, NCRNA_1172, OMERI02G35300, OMERI07G21750, OMERI11G12270, OMERI01G00360, OMERI08G05880, OMERI09G12620, OMERI05G21400,
OMERI01G10880, OMERI11G11370, OMERI06G14020, OMERI04G07010, NCRNA_204, OMERI02G03250, OMERI03G05140, OMERI07G07180, OMERI10G08060, OMERI04G22130, OMERI10G02950, OMERI04G20410, OMERI08G11730, OMERI12G02570, OMERI06G03020, OMERI03G22190, OMERI03G12640, OMERI05G16320, OMERI11G08760, OMERI05G05760, OMERI08G16950, OMERI01G29360, OMERI04G08890, OMERI05G05280, OMERI03G29670,
OMERI01G14650, OMERI02G17120, OMERI10G13660, TRNA_243, NCRNA_282, NCRNA_1318, OMERI05G05080, OMERI08G00610, OMERI11G14480, OMERI01G07770, OMERI03G34030, OMERI02G20690, OMERI08G17790, OMERI01G28070, OMERI12G03360, OMERI07G16640, OMERI04G12750, OMERI03G35660, OMERI02G35150, OMERI08G18620, OMERI05G01390, NCRNA_664, OMERI02G36020, OMERI06G15760, OMERI02G28580,
OMERI02G29740, OMERI10G09360, OMERI07G06650, OMERI04G17370, OMERI10G11420, OMERI05G19490, OMERI12G10100, OMERI04G19650, OMERI12G04950, OMERI03G19580, OMERI04G24550, OMERI03G28290, OMERI07G09510, OMERI02G29580, OMERI07G07420, OMERI01G02850, OMERI06G26910, OMERI12G08940, OMERI04G04870, OMERI01G06400, OMERI04G05730, OMERI05G01290, OMERI12G02330, OMERI01G08520, OMERI04G20960,
NCRNA_423, OMERI01G36200, OMERI10G07100, OMERI09G10000, OMERI11G13000, OMERI07G10190, OMERI04G17460, OMERI02G03000, OMERI07G04110, OMERI05G14180, OMERI11G15170, OMERI10G02260, OMERI04G18530, OMERI05G11580, OMERI01G37500, OMERI03G02880, OMERI06G20110, TRNA_225, OMERI12G12000, OMERI08G13980, OMERI08G14690, OMERI11G11660, OMERI07G18170, OMERI06G12750, OMERI01G38590,
OMERI01G07680, OMERI11G09100, OMERI02G10880, OMERI01G35030, OMERI07G03860, OMERI07G19240, OMERI08G09790, OMERI02G06730, OMERI04G03930, OMERI06G02620, OMERI01G23630, OMERI03G28490, OMERI03G35870, OMERI09G07480, OMERI05G15840, OMERI03G18990, OMERI11G17330, OMERI01G30460, OMERI07G03090, OMERI02G08270, OMERI06G11020, OMERI06G21310, OMERI06G02170, OMERI08G02120, OMERI08G12350,
OMERI10G10010, OMERI03G17790, OMERI06G20380, OMERI07G07090, OMERI10G00440, OMERI11G17230, OMERI08G09400, OMERI01G34120, OMERI05G13720, OMERI09G11580, OMERI05G18730, OMERI11G13300, OMERI07G04180, OMERI06G01110, OMERI11G09560, OMERI03G15280, OMERI06G17280, OMERI02G15710, OMERI05G19820, OMERI02G07500, OMERI07G15800, OMERI08G04940, OMERI02G27670, OMERI06G23860, NCRNA_7048,
OMERI05G11730, OMERI02G09160, OMERI03G37520, OMERI03G24170, OMERI07G06450, OMERI06G10870, OMERI06G23570, OMERI02G12240, OMERI11G07440, OMERI01G28670, OMERI11G19120, OMERI04G21040, OMERI06G15980, OMERI07G15990, OMERI01G20110, OMERI12G14770, OMERI01G09860, OMERI09G11800, OMERI11G12140, OMERI10G09380, OMERI03G25300, OMERI11G02660, OMERI02G12640, OMERI08G02190, OMERI02G02900,
OMERI05G21980, OMERI03G37670, OMERI08G11430, OMERI02G23010, OMERI04G12870, OMERI01G23570, OMERI01G16730, OMERI06G06050, OMERI07G13460, OMERI10G08080, OMERI10G01450, NCRNA_7118, OMERI01G21190, OMERI10G04100, OMERI12G01650, OMERI08G17600, OMERI09G14840, OMERI06G16640, OMERI12G08930, OMERI01G37910, OMERI11G06870, OMERI09G01380, OMERI06G23490, NCRNA_1260, OMERI01G02580,
OMERI05G21530, OMERI11G04280, OMERI07G04010, OMERI10G15180, OMERI07G10180, OMERI05G01170, OMERI02G34150, OMERI05G07910, OMERI02G06030, OMERI01G17070, OMERI10G06400, OMERI03G35860, OMERI07G12830, OMERI01G17810, OMERI08G18270, OMERI01G04840, OMERI01G20190, OMERI01G34320, OMERI07G08080, OMERI03G07650, OMERI12G07330, OMERI08G18100, OMERI07G00020, OMERI04G18570, OMERI01G30300,
OMERI03G23070, OMERI02G04430, OMERI11G13770, OMERI10G13150, OMERI05G19930, OMERI03G32340, NCRNA_150, OMERI05G22930, OMERI04G03180, OMERI07G10050, OMERI05G16290, OMERI12G02660, OMERI01G16490, OMERI07G03520, OMERI03G00200, OMERI04G04460, OMERI10G02440, OMERI03G27370, OMERI08G08550, OMERI09G12020, OMERI05G01640, OMERI02G16500, OMERI08G15280, OMERI11G04170, OMERI03G32250,
OMERI03G31760, OMERI06G20670, OMERI02G22860, OMERI12G01780, OMERI02G00290, OMERI01G31030, OMERI01G04320, OMERI11G12940, OMERI09G06250, OMERI10G02500, OMERI11G08710, OMERI02G26310, OMERI08G01950, OMERI05G19870, OMERI03G22320, OMERI09G08000, OMERI11G08830, OMERI08G14630, OMERI08G09930, OMERI03G26560, OMERI03G18400, OMERI06G10340, OMERI07G06630, OMERI03G33790, OMERI03G30840,
OMERI02G34310, OMERI10G02760, OMERI04G22870, OMERI02G26410, OMERI11G16330, OMERI03G16130, OMERI05G17350, NCRNA_453, OMERI06G05360, OMERI01G25130, OMERI02G18800, OMERI06G04970, OMERI03G27980, OMERI10G11430, OMERI06G19390, OMERI05G10760, OMERI03G11650, OMERI07G04190, OMERI09G08360, OMERI10G01230, OMERI03G26500, OMERI07G11480, OMERI08G10460, OMERI08G13200, OMERI11G14060,
OMERI12G09300, OMERI01G09220, OMERI06G20270, OMERI06G18180, OMERI06G06440, OMERI12G11360, OMERI03G11180, OMERI12G05300, OMERI06G01630, NCRNA_7210, OMERI04G09600, OMERI01G35370, OMERI03G03610, OMERI02G29710, OMERI01G32810, OMERI07G21580, OMERI01G21820, OMERI04G05590, OMERI09G05080, OMERI01G28990, OMERI05G19860, OMERI09G09120, OMERI03G25360, OMERI02G12300, OMERI10G14750,
OMERI12G11310, OMERI10G06140, OMERI02G35390, OMERI02G04400, OMERI07G14490, OMERI03G31380, OMERI02G17970, OMERI04G10220, OMERI11G03230, OMERI02G12070, OMERI05G01350, OMERI07G15950, OMERI02G28010, OMERI03G05460, NCRNA_240, OMERI10G08890, OMERI04G02110, OMERI05G01250, OMERI07G02010, OMERI08G15820, OMERI07G17290, OMERI04G11950, OMERI04G17060, OMERI04G01770, OMERI04G10380,
OMERI02G03670, OMERI09G14370, NCRNA_16, OMERI01G18630, OMERI05G16830, OMERI01G15610, NCRNA_436, OMERI09G06280, OMERI02G34420, OMERI03G10450, NCRNA_70, OMERI11G01600, OMERI04G18460, OMERI05G22240, OMERI06G13510, OMERI12G01430, OMERI05G22010, NCRNA_7121, OMERI12G11280, OMERI03G30610, OMERI04G18950, OMERI01G05380, OMERI08G02530, OMERI07G20890, OMERI09G12390,
OMERI07G05320, OMERI03G19660, OMERI10G14210, OMERI01G21900, OMERI07G21310, OMERI05G09840, OMERI12G01700, OMERI06G03810, OMERI02G26560, OMERI12G00840, OMERI11G08580, OMERI07G06540, OMERI06G06300, OMERI09G12980, OMERI10G11750, OMERI03G04650, OMERI01G42140, OMERI01G03140, OMERI03G35790, OMERI04G17980, OMERI07G09730, OMERI04G09100, OMERI02G12160, OMERI11G17050, OMERI05G14870,
OMERI08G08910, OMERI07G16030, OMERI12G10810, OMERI02G14560, OMERI05G13210, OMERI07G07650, OMERI07G19350, OMERI01G12470, OMERI06G22790, OMERI01G38910, OMERI09G04860, OMERI04G19770, OMERI03G36980, OMERI05G09660, OMERI04G10660, OMERI02G20660, OMERI03G22090, OMERI03G00910, OMERI02G18380, OMERI03G22290, OMERI11G02730, OMERI07G19110, OMERI01G09890, OMERI01G15280, OMERI05G05810,
OMERI12G00360, OMERI02G13430, OMERI12G13200, OMERI03G01690, OMERI03G04370, OMERI02G03260, OMERI06G20300, OMERI01G24210, OMERI03G10540, OMERI06G11190, OMERI07G05620, OMERI05G22640, OMERI01G17250, NCRNA_458, OMERI03G26450, OMERI05G04370, OMERI10G10620, OMERI05G07780, OMERI03G01790, OMERI04G05580, OMERI11G04120, OMERI01G16910, OMERI09G05880, OMERI07G02910, OMERI07G16950,
OMERI01G10610, OMERI03G03450, OMERI11G01130, OMERI01G05520, OMERI04G22490, OMERI01G06800, OMERI01G03270, OMERI11G16580, OMERI06G11320, OMERI12G01150, OMERI11G00410, OMERI03G16020, OMERI03G28040, LSM8, OMERI12G00640, OMERI02G17340, OMERI06G08630, OMERI02G13890, OMERI09G07970, OMERI05G20130, OMERI06G08410, OMERI05G16500, OMERI05G06840, OMERI04G24540, OMERI01G36730,
OMERI05G23740, OMERI02G09130, OMERI02G32270, OMERI08G11550, OMERI03G37810, OMERI06G22560, OMERI02G35010, OMERI07G06070, OMERI05G17450, OMERI11G04620, OMERI07G02190, OMERI06G06070, OMERI11G00920, OMERI06G05510, OMERI06G22340, OMERI12G13160, OMERI06G28010, NCRNA_1057, OMERI04G18690, OMERI05G06110, OMERI09G09080, OMERI06G09520, OMERI12G06000, OMERI02G32200, OMERI08G15730,
OMERI04G10050, NCRNA_1633, OMERI03G08740, OMERI04G25850, OMERI10G12470, OMERI03G23540, OMERI04G24770, OMERI01G21140, OMERI03G25690, OMERI06G16740, OMERI04G07280, OMERI07G06820, OMERI08G00200, OMERI11G12490, OMERI10G04790, OMERI11G06860, OMERI11G16980, OMERI02G13050, OMERI11G19520, OMERI05G01360, OMERI09G01330, OMERI08G06740, OMERI01G25390, OMERI02G30770, OMERI05G10590,
OMERI04G02940, OMERI04G00420, OMERI06G04280, NCRNA_890, OMERI08G18190, OMERI11G06760, OMERI01G20930, OMERI01G26580, OMERI07G01870, OMERI11G00110, OMERI03G09910, OMERI05G14170, OMERI01G20280, OMERI02G21490, OMERI02G33550, OMERI02G28700, OMERI07G16890, OMERI11G09570, OMERI02G08470, OMERI04G11120, OMERI06G06720, OMERI03G15810, OMERI04G19330, OMERI03G23150, OMERI05G14130,
OMERI05G16050, OMERI05G21960, OMERI03G24140, OMERI05G01460, OMERI03G17390, OMERI08G15850, OMERI05G06770, OMERI02G01090, OMERI06G08450, OMERI01G26940, OMERI01G09700, OMERI06G27750, OMERI02G02320, OMERI12G14420, OMERI03G19610, OMERI02G13680, OMERI08G12690, OMERI10G10220, OMERI07G17630, OMERI12G00910, OMERI12G10150, OMERI09G06710, OMERI12G05240, OMERI03G29520, OMERI11G16450,
OMERI07G17410, OMERI03G03600, OMERI09G00690, OMERI11G13960, OMERI04G02090, NCRNA_525, OMERI12G01850, NCRNA_949, OMERI03G26590, OMERI04G14870, OMERI01G21770, OMERI09G07190, OMERI08G18120, OMERI07G18650, OMERI03G35630, OMERI04G10170, OMERI12G10060, OMERI03G26100, OMERI03G17800, OMERI01G21330, OMERI02G04150, OMERI03G36560, OMERI03G00140, NCRNA_6724, OMERI01G32910,
OMERI01G32740, OMERI03G11800, OMERI09G04340, OMERI04G09530, OMERI05G17490, OMERI05G06260, OMERI02G05180, OMERI09G03430, OMERI12G05670, OMERI05G01770, OMERI04G05430, OMERI08G07640, OMERI02G18850, OMERI04G15790, OMERI08G11630, OMERI06G18050, OMERI01G35820, OMERI03G03300, OMERI04G23150, TRNA_250, OMERI12G05790, OMERI08G04690, OMERI03G08880, OMERI04G20670, OMERI03G27430,
OMERI10G13440, OMERI12G14750, OMERI02G27990, OMERI11G00510, OMERI05G01280, OMERI03G31360, OMERI05G23680, OMERI01G07690, OMERI12G12360, OMERI01G42390, OMERI01G16480, OMERI07G11810, NCRNA_7186, OMERI06G09720, OMERI11G18870, OMERI07G11260, OMERI09G10150, NCRNA_364, OMERI04G07690, OMERI10G04540, OMERI08G00830, OMERI01G05480, OMERI04G03870, OMERI04G16010, OMERI04G18080,
OMERI01G30550, OMERI06G25700, OMERI02G28090, OMERI03G05110, OMERI11G10100, OMERI10G02930, OMERI01G08910, OMERI02G07850, OMERI02G16600, OMERI04G08900, OMERI11G15050, OMERI08G00070, OMERI09G13220, OMERI06G20690, OMERI11G11680, OMERI11G05820, OMERI05G04600, OMERI01G30020, OMERI05G22100, OMERI12G12920, OMERI03G31140, OMERI08G15050, OMERI06G11890, OMERI02G10230, OMERI06G07720,
OMERI04G10370, OMERI07G13490, OMERI09G14350, OMERI01G12930, OMERI03G11110, OMERI12G00660, OMERI03G28920, OMERI05G13710, OMERI09G06990, OMERI07G13870, OMERI12G09910, OMERI02G31820, OMERI08G08830, OMERI03G20440, OMERI02G13510, OMERI03G20290, OMERI05G05390, OMERI07G09250, OMERI09G12990, OMERI02G06160, NCRNA_2030, OMERI09G06520, OMERI01G20580, OMERI11G13260, OMERI11G00640,
OMERI04G00040, OMERI02G13600, OMERI02G16920, OMERI07G06050, OMERI09G13610, OMERI06G22060, OMERI06G14480, OMERI01G38530, OMERI03G18710, OMERI11G00750, OMERI01G17470, OMERI03G17110, OMERI02G09230, OMERI01G19440, OMERI02G32260, OMERI04G17120, OMERI06G25380, OMERI08G00900, OMERI08G07580, OMERI03G37500, OMERI01G17430, OMERI12G01630, OMERI04G17970, OMERI03G03620, OMERI02G28660,
OMERI02G18520, OMERI08G07010, NCRNA_1228, OMERI02G07530, OMERI05G03840, OMERI01G40920, OMERI01G32030, OMERI05G06950, OMERI09G04700, OMERI10G08620, OMERI08G10520, OMERI04G23140, OMERI05G16630, OMERI12G00080, OMERI06G23150, OMERI09G11520, OMERI09G14860, OMERI03G03980, OMERI05G03860, OMERI08G13480, OMERI06G10430, OMERI01G05750, OMERI04G17360, OMERI02G03230, OMERI08G07200,
OMERI09G02880, OMERI10G09620, OMERI11G14350, OMERI01G23920, OMERI07G15110, OMERI03G24550, OMERI12G01860, NCRNA_224, OMERI03G34080, OMERI04G26100, OMERI04G11050, OMERI07G03760, OMERI12G08230, OMERI10G11980, OMERI02G18440, OMERI05G08770, OMERI01G28060, OMERI10G12660, OMERI10G01810, OMERI09G04420, OMERI04G24750, OMERI06G03970, OMERI10G07630, OMERI01G41340, OMERI10G13710,
OMERI11G18670, OMERI06G18120, OMERI03G16880, OMERI07G15330, OMERI05G13510, OMERI03G09670, OMERI03G10520, OMERI04G08880, OMERI06G06490, OMERI07G21490, OMERI04G18310, OMERI08G12500, OMERI06G24320, OMERI02G11570, OMERI03G38330, OMERI02G35170, OMERI08G13050, OMERI02G19980, OMERI07G00800, OMERI09G00620, OMERI05G00030, OMERI01G19700, OMERI01G29960, OMERI02G20740, OMERI12G13430,
OMERI09G09820, OMERI10G13930, OMERI04G07120, NCRNA_410, OMERI06G14050, OMERI05G15300, OMERI09G00410, OMERI02G11380, OMERI05G19310, OMERI01G29230, OMERI02G30700, OMERI06G02970, OMERI03G19310, OMERI03G03180, OMERI09G12960, OMERI03G38320, OMERI09G03150, NCRNA_7113, OMERI11G06500, OMERI03G28330, OMERI02G24680, OMERI09G11210, OMERI03G00380, OMERI06G08290, OMERI02G19070,
OMERI07G20790, OMERI03G29650, OMERI10G11930, OMERI03G17910, OMERI04G11060, OMERI01G10110, NCRNA_1210, OMERI06G26280, OMERI08G07840, OMERI07G19120, OMERI10G01730, NCRNA_560, OMERI11G07190, OMERI05G21380, OMERI08G07480, OMERI03G17150, OMERI08G11880, PFP-ALPHA, OMERI11G17360, NCRNA_7037, OMERI02G01820, OMERI12G06590, OMERI03G05100, OMERI11G05890, OMERI03G00600,
OMERI01G12990, OMERI07G00830, OMERI11G14580, OMERI08G08260, OMERI07G19660, OMERI07G00110, OMERI05G10250, OMERI08G14820, OMERI11G13890, OMERI06G09430, OMERI11G05670, OMERI02G10750, OMERI06G27230, OMERI01G03990, OMERI10G14530, OMERI06G00260, OMERI02G05260, OMERI03G15560, OMERI07G13610, OMERI10G05510, OMERI06G25220, OMERI06G18960, OMERI02G00070, OMERI01G33970, OMERI11G16070,
OMERI03G01830, NCRNA_7202, OMERI01G08040, OMERI02G19010, OMERI04G19670, OMERI07G07560, OMERI02G03080, OMERI05G03900, OMERI09G03530, OMERI02G24740, OMERI04G08190, OMERI06G17790, OMERI12G14700, OMERI02G27390, OMERI02G09810, OMERI12G03240, OMERI06G26760, OMERI07G01950, OMERI03G11550, TRNA_525, OMERI02G32300, OMERI07G14460, OMERI06G01380, OMERI02G13110, TRNA_268,
NCRNA_7006, OMERI04G19640, OMERI05G16850, OMERI01G18600, OMERI03G20790, OMERI03G18010, OMERI06G01640, OMERI10G12410, OMERI01G31260, OMERI07G09690, OMERI01G14270, OMERI02G23190, OMERI09G10010, NCRNA_7, OMERI12G07930, OMERI08G01000, OMERI04G11560, OMERI04G02250, OMERI06G10980, OMERI03G13770, OMERI06G27520, OMERI01G03570, OMERI07G02120, OMERI12G06650, OMERI02G02690,
OMERI05G10450, OMERI08G03120, NCRNA_218, OMERI03G09890, OMERI05G12310, OMERI06G13430, OMERI10G13480, OMERI01G15930, OMERI07G18760, OMERI05G18960, OMERI04G13010, OMERI11G13550, OMERI03G14230, OMERI04G10750, OMERI05G04400, OMERI08G02990, OMERI06G17380, OMERI12G04620, OMERI03G23200, OMERI07G08250, OMERI12G02970, OMERI11G15550, OMERI07G17370, OMERI05G02520, OMERI12G13360,
OMERI01G41130, OMERI07G10080, OMERI02G10060, OMERI01G04420, OMERI11G12310, OMERI11G03870, OMERI01G34180, OMERI01G33710, OMERI06G13600, OMERI03G08750, OMERI06G21610, OMERI09G11640, OMERI10G12090, OMERI05G18000, OMERI05G15070, OMERI07G10690, OMERI07G00040, OMERI03G10150, OMERI11G09550, OMERI03G30190, OMERI10G02430, OMERI11G18690, OMERI04G20860, OMERI06G09340, OMERI03G00510,
OMERI01G24500, OMERI02G20840, OMERI11G04130, OMERI02G30330, OMERI03G11230, OMERI03G17770, OMERI02G06830, OMERI02G11910, OMERI12G02700, OMERI08G02740, OMERI01G03830, OMERI06G08090, OMERI07G11330, OMERI02G15160, OMERI03G13450, OMERI01G37060, OMERI01G24240, OMERI01G34100, OMERI11G10250, OMERI04G09180, OMERI01G02910, OMERI06G24340, OMERI03G23690, OMERI05G14640, OMERI05G02900,
OMERI05G13180, OMERI07G09630, OMERI08G10260, OMERI01G10060, OMERI06G05850, C20ox2, OMERI03G24410, OMERI02G22470, OMERI02G05910, OMERI12G00590, OMERI02G01400, OMERI04G03680, OMERI11G01670, OMERI04G17400, OMERI03G16220, OMERI09G12520, OMERI01G03640, OMERI09G12680, OMERI12G13800, OMERI03G11920, OMERI03G29040, OMERI02G36280, OMERI03G24890, OMERI06G20970, OMERI09G11410,
NCRNA_1401, OMERI04G15640, OMERI06G03770, OMERI01G09550, OMERI04G06430, OMERI03G16940, OMERI01G38540, OMERI02G15140, OMERI11G04410, NCRNA_747, OMERI01G02350, OMERI03G36990, OMERI01G08240, OMERI03G04060, OMERI03G02490, OMERI03G33280, OMERI02G00280, OMERI02G18470, OMERI08G04880, OMERI12G02680, OMERI12G07920, OMERI12G06390, OMERI01G20570, OMERI10G06270, OMERI01G20690,
OMERI02G36190, OMERI06G28210, OMERI11G13700, OMERI12G12420, OMERI04G24000, OMERI05G17050, OMERI04G15650, OMERI02G33220, OMERI08G18840, OMERI03G06230, OMERI06G22070, OMERI05G18660, OMERI04G05790, OMERI05G15390, OMERI04G21790, OMERI06G02920, OMERI03G23190, OMERI04G10920, OMERI11G13410, OMERI05G17750, OMERI05G12540, OMERI06G02600, OMERI03G15790, OMERI04G12520, OMERI03G29810,
OMERI07G19160, NCRNA_1424, OMERI08G14980, OMERI10G12250, OMERI07G18130, OMERI03G20690, OMERI03G03540, OMERI02G35140, OMERI02G13080, OMERI11G04150, OMERI01G21560, OMERI11G16540, OMERI06G07920, OMERI03G35210, OMERI01G02140, OMERI03G08870, OMERI02G11120, OMERI07G07950, OMERI08G02940, OMERI07G01340, OMERI12G10950, OMERI01G40840, OMERI02G22480, OMERI11G06060, OMERI09G04430,
OMERI07G20410, OMERI09G10800, OMERI03G06420, OMERI03G17530, OMERI02G12100, OMERI02G36080, OMERI07G17530, OMERI04G01750, OMERI08G08220, OMERI04G01230, OMERI06G04150, OMERI07G18480, OMERI03G13860, OMERI12G07960, OMERI02G31430, OMERI06G04810, OMERI03G36450, OMERI03G37570, OMERI11G15860, OMERI04G05800, OMERI01G30620, OMERI03G08010, OMERI02G31720, OMERI09G09440, OMERI01G41450,
NCRNA_6943, OMERI07G18900, OMERI07G20380, OMERI02G16510, OMERI01G26310, OMERI06G18290, OMERI11G19000, OMERI10G00720, OMERI06G15080, OMERI01G09650, OMERI06G05650, OMERI07G21620, OMERI10G00200, OMERI09G05950, OMERI06G05590, OMERI07G10580, OMERI01G18140, OMERI07G23480, OMERI10G11200, OMERI07G09610, OMERI03G32840, OMERI04G05280, OMERI02G14680, OMERI04G17660, TRNA_337,
OMERI03G09290, OMERI06G06900, OMERI02G26680, OMERI07G01360, OMERI05G00040, OMERI04G02310, TRNA_471, OMERI03G05470, OMERI02G27690, OMERI03G22920, OMERI01G40810, OMERI05G09150, OMERI10G06520, OMERI06G01610, OMERI03G38130, OMERI07G16020, OMERI05G20940, OMERI03G15250, OMERI02G04810, OMERI08G01480, OMERI02G11090, OMERI07G09780, OMERI04G21050, OMERI03G01090, OMERI03G06870,
OMERI03G32180, OMERI11G08970, NCRNA_979, OMERI02G03680, OMERI01G33830, OMERI06G24470, OMERI02G31370, OMERI04G03080, OMERI07G09170, OMERI03G15940, OMERI12G04460, OMERI02G01450, OMERI12G15010, OMERI02G31610, OMERI06G12370, OMERI12G06920, OMERI05G09340, OMERI06G23980, OMERI12G12600, OMERI12G12780, OMERI03G26530, OMERI05G16700, OMERI12G13860, OMERI03G05600, OMERI08G12470,
OMERI11G16640, OMERI03G12950, OMERI06G16180, OMERI07G07330, OMERI10G09640, OMERI03G26800, OMERI03G29930, OMERI03G31820, OMERI05G08300, OMERI11G12010, OMERI10G14820, OMERI02G11960, OMERI04G01730, OMERI05G04080, OMERI08G02030, OMERI05G14430, OMERI03G16810, OMERI11G04640, OMERI10G10880, OMERI06G27920, OMERI03G33680, OMERI01G34290, OMERI01G07190, OMERI03G22350, OMERI06G18770,
OMERI01G10320, OMERI08G13520, OMERI08G15810, OMERI12G05830, OMERI07G17280, OMERI12G06570, OMERI11G15910, OMERI04G02300, OMERI02G02440, OMERI02G06090, OMERI02G08640, OMERI02G15930, OMERI06G28240, OMERI06G09920, OMERI04G19450, OMERI01G20260, OMERI02G23000, OMERI06G07120, OMERI01G37560, OMERI08G12530, OMERI02G07420, OMERI10G04480, OMERI07G15500, OMERI09G02350, OMERI05G03190
